Organism: Draconibacterium sediminis. Proteins placed by automatic annotation (unreviewed entries).

Sub-pathway: L-tryptophan from chorismate
Step 2 of 5: anthranilate phosphoribosyltransferase (EC 2.4.2.18). Genes: trpD (LH29_05380, A0A0D8JDS6)
  N-(5-phospho-beta-D-ribosyl)anthranilate + diphosphate = 5-phospho-alpha-D-ribose 1-diphosphate + anthranilate [RHEA:11768]
Step 3 of 5: phosphoribosylanthranilate isomerase (EC 5.3.1.24). Genes: trpF (LH29_05370, A0A0D8JD93)
  N-(5-phospho-beta-D-ribosyl)anthranilate = 1-(2-carboxyphenylamino)-1-deoxy-D-ribulose 5-phosphate [RHEA:21540]
Step 4 of 5: indole-3-glycerol-phosphate synthase (EC 4.1.1.48). Genes: trpC (LH29_05375, A0A0D8JG74)
  1-(2-carboxyphenylamino)-1-deoxy-D-ribulose 5-phosphate + H(+) = (1S,2R)-1-C-(indol-3-yl)glycerol 3-phosphate + CO2 + H2O [RHEA:23476]
Step 5 of 5: tryptophan synthase (EC 4.2.1.20). Genes: trpB (LH29_16420, A0A0D8J8W0), trpA (LH29_05360, A0A0D8JD22), trpB (LH29_06650, A0A0D8JDS5), trpB (LH29_05365, A0A0D8JEB0)
  (1S,2R)-1-C-(indol-3-yl)glycerol 3-phosphate + L-serine = D-glyceraldehyde 3-phosphate + L-tryptophan + H2O [RHEA:10532]

Pathway: L-tryptophan biosynthesis (amino-acid biosynthesis) in Draconibacterium sediminis.
